# beta-Alanine metabolism - Populus trichocarpa (black cottonwood)
KEGG pathway pop00410
Organism: Populus trichocarpa (black cottonwood) (Eukaryotes > Plants > Eudicots > Willow family)
Derived from the reference map by orthology, which does not show that the pathway is active here.
Class: Metabolism > Metabolism of other amino acids

Pyrimidine degradation, uracil => beta-alanine, thymine => 3-aminoisobutanoate (module M00046, complete in this genome):
(1) Uracil <=> 5,6-Dihydrouracil. 5,6-Dihydrouracil + NADP+ <=> Uracil + NADPH + H+ (R00978, EC 1.3.1.2). Catalysed by dihydropyrimidine dehydrogenase (NADP+): 18105605, 7486698.
(2) 5,6-Dihydrouracil <=> 3-Ureidopropionate. 5,6-Dihydrouracil + H2O <=> 3-Ureidopropionate (R02269, EC 3.5.2.2). Catalysed by dihydropyrimidinase: 7454881, 7480110.
(3) 3-Ureidopropionate <=> beta-Alanine. 3-Ureidopropionate + H2O <=> beta-Alanine + CO2 + Ammonia (R00905, EC 3.5.1.6). Catalysed by beta-ureidopropionase: 7486066.
(4) New starting compound: Thymine => (R)-5,6-Dihydrothymine. (R)-5,6-Dihydrothymine + NADP+ <=> Thymine + NADPH + H+ (R01415, EC 1.3.1.2). Catalysed by dihydropyrimidine dehydrogenase (NADP+): 18105605, 7486698.
(5) (R)-5,6-Dihydrothymine => (R)-3-Ureidoisobutyrate. (R)-5,6-Dihydrothymine + H2O <=> (R)-3-Ureidoisobutyrate (R03055, EC 3.5.2.2). Catalysed by dihydropyrimidinase: 7454881, 7480110.
(6) (R)-3-Ureidoisobutyrate => (R)-3-Amino-2-methylpropanoate. (R)-3-Ureidoisobutyrate + H2O <=> (R)-3-Amino-2-methylpropanoate + CO2 + Ammonia (R04666, EC 3.5.1.6). Catalysed by beta-ureidopropionase: 7486066.

Malonate semialdehyde pathway, propanoyl-CoA => acetyl-CoA (module M00013, partly present):
(1) Propanoyl-CoA <=> Propenoyl-CoA. Propanoyl-CoA + Oxygen <=> Propenoyl-CoA + Hydrogen peroxide (R12356, EC 1.3.3.6). Catalysed by acyl-CoA oxidase: 7471639, 7477094, 7490225, 7494609, 18094597, 7466081, 7487328, 18104557.
(2) Propenoyl-CoA <=> 3-Hydroxypropionyl-CoA. 3-Hydroxypropionyl-CoA <=> Propenoyl-CoA + H2O (R03045, EC 4.2.1.17). Catalysed by enoyl-CoA hydratase: 7485897, 7485829.
(3) 3-Hydroxypropionyl-CoA <=> 3-Hydroxypropanoate. 3-Hydroxypropanoate + CoA <=> 3-Hydroxypropionyl-CoA + H2O (R03158, EC 3.1.2.4). Catalysed by 3-hydroxyisobutyryl-CoA hydrolase: 7468727, 7492944, 7497640, 18107591, 7458419, 18100779, 18107550, 7469385, 18105158, 18094613, 127903910.
(4) 3-Hydroxypropanoate <=> 3-Oxopropanoate. 3-Hydroxypropanoate + NAD+ <=> 3-Oxopropanoate + NADH + H+ (R01608, EC 1.1.1.59). Catalysed by 3-hydroxyisobutyrate/3-hydroxypropionate dehydrogenase: 7471688.
(5) 3-Oxopropanoate => Acetyl-CoA. 3-Oxopropanoate + CoA + NAD+ <=> Acetyl-CoA + CO2 + NADH + H+ (R00705, EC 1.2.1.18, 1.2.1.27). Catalysed by malonate-semialdehyde dehydrogenase (acetylating) / methylmalonate-semialdehyde dehydrogenase: 7487827, 7478777, 7478778, 7476430, 127904916. Alternatively: 3-Oxopropanoate + CoA + NADP+ <=> Acetyl-CoA + CO2 + NADPH + H+ (R00706, EC 1.2.1.18). Catalysed by malonate-semialdehyde dehydrogenase (acetylating) / methylmalonate-semialdehyde dehydrogenase: 7487827, 7478777, 7478778, 7476430, 127904916.

Further reactions:
* beta-Alanine => Pantothenate. ATP + (R)-Pantoate + beta-Alanine <=> AMP + Diphosphate + Pantothenate (R02473, EC 6.3.2.1). Catalysed by pantoate--beta-alanine ligase: 7488621.
* L-Aspartate => beta-Alanine. L-Aspartate <=> beta-Alanine + CO2 (R00489, EC 4.1.1.15). Catalysed by glutamate decarboxylase: 7494518, 7457832, 7459087, 7468337, 7485189, 18106489.
* Malonyl-CoA => Acetyl-CoA. Malonyl-CoA <=> Acetyl-CoA + CO2 (R00233, EC 4.1.1.9). Catalysed by malonyl-CoA decarboxylase: 7484292, 18097331.
* Spermine => Spermidine + 3-Aminopropanal. Spermine + Oxygen + H2O <=> Spermidine + 3-Aminopropanal + Hydrogen peroxide (R09076, EC 1.5.3.16, 1.5.3.17). Catalysed by spermine oxidase: 7484673; polyamine oxidase: 7463838, 7483490, 7453763, 18102039; polyamine oxidase: 7464825, 18106497, 7468715, 7468334.
* 3-Aminopropanal => beta-Alanine. 3-Aminopropanal + NAD+ + H2O <=> beta-Alanine + NADH + H+ (R00904, EC 1.2.1.3). Catalysed by aldehyde dehydrogenase (NAD+): 7480051, 7466457, 7480157, 7481430, 7479170, 7460961, 7483487, 18095692, 7453761; aldehyde dehydrogenase family 7 member A1: 7475079, 7477690.
* Spermidine => 1,3-Diaminopropane + 4-Aminobutyraldehyde. Spermidine + Oxygen + H2O <=> 1,3-Diaminopropane + 4-Aminobutyraldehyde + Hydrogen peroxide (R01914, EC 1.5.3.14). Catalysed by polyamine oxidase: 7463838, 7483490, 7453763, 18102039.
* 4-Aminobutyraldehyde => 4-Aminobutanoate. 4-Aminobutyraldehyde + NAD+ + H2O <=> 4-Aminobutanoate + NADH + H+ (R02549, EC 1.2.1.3). Catalysed by aldehyde dehydrogenase (NAD+): 7480051, 7466457, 7480157, 7481430, 7479170, 7460961, 7483487, 18095692, 7453761; aldehyde dehydrogenase family 7 member A1: 7475079, 7477690.
* 1,3-Diaminopropane => 3-Aminopropanal. 1,3-Diaminopropane + Oxygen + H2O <=> 3-Aminopropanal + Ammonia + Hydrogen peroxide (R03139, EC 1.4.3.21). Catalysed by primary-amine oxidase: 7477811, 7473402, 7474214, 7492380, 18094397, 7453796, 7458050, 7474213, 7474212.
* Spermidine => 3-Aminopropanal. Spermidine + Oxygen + H2O <=> Putrescine + 3-Aminopropanal + Hydrogen peroxide (R09077, EC 1.5.3.17). Catalysed by polyamine oxidase: 7464825, 18106497, 7468715, 7468334.

Compounds on the reference map, across all species:
Acetyl-CoA; L-Aspartate; Malonyl-CoA; beta-Alanine; Propanoyl-CoA; Uracil; L-Histidine; 3-Oxopropanoate; Spermidine; 4-Aminobutanoate; Malonate; Carnosine; 5,6-Dihydrouracil; 4-Aminobutyraldehyde; Spermine; Propynoate; Pantothenate; Propenoyl-CoA; 1,3-Diaminopropane; 3-Hydroxypropanoate; N-Acetyl-beta-alanine; beta-Alanyl-N(pi)-methyl-L-histidine; beta-Alanyl-CoA; 3-Ureidopropionate; D-4'-Phosphopantothenate; Quinolinate; beta-Alanyl-L-arginine; beta-Alanyl-L-lysine; 3-Aminopropanal; 3-Hydroxypropionyl-CoA; beta-Nitropropanoate; 3-Aminopropiononitrile

Modules complete in this genome:
* Pyrimidine degradation, uracil => beta-alanine, thymine => 3-aminoisobutanoate (M00046)

Related pathways:
* Fatty acid biosynthesis; Pyrimidine metabolism; Alanine, aspartate and glutamate metabolism; Arginine and proline metabolism; Cyanoamino acid metabolism; Propanoate metabolism; Pantothenate and CoA biosynthesis
